Mismatch repair - Sulfurovum mangrovi
KEGG pathway smab03430
Organism: Sulfurovum mangrovi (Prokaryotes > Bacteria > Campylobacterota > Sulfurovum)
Genes are placed on KEGG's reference pathway by orthology. The organism may not use every step.
Class: Genetic Information Processing > Replication and repair

[Genes]
  LN246_12765: DNA mismatch repair protein [K03555]
  LN246_01825: endonuclease MutS2 [K07456]
  LN246_14375: endonuclease MutS2 [K07456]
  LN246_01725: UvrD-helicase domain-containing protein [K03657; EC 5.6.2.4]
  LN246_06515: ATP-dependent helicase [K03657; EC 5.6.2.4]
  xseA (LN246_11015): exodeoxyribonuclease VII large subunit [K03601; EC 3.1.11.6]
  xseB (LN246_10090): exodeoxyribonuclease VII small subunit [K03602; EC 3.1.11.6]
  LN246_05210: 3'-5' exonuclease [K10857; EC 3.1.11.-]
  recJ (LN246_00020): single-stranded-DNA-specific exonuclease RecJ [K07462; EC 3.1.-.-]
  LN246_02030: single-stranded DNA-binding protein [K03111]
  LN246_14625: single-stranded DNA-binding protein [K03111]
  dnaE (LN246_02840): DNA polymerase III subunit alpha [K02337; EC 2.7.7.7]
  dnaN (LN246_00010): DNA polymerase III subunit beta [K02338; EC 2.7.7.7]
  LN246_11225: DNA polymerase III subunit gamma/tau [K02343; EC 2.7.7.7]
  LN246_02040: DNA polymerase III subunit delta [K02340; EC 2.7.7.7]
  LN246_14635: DNA polymerase III subunit delta [K02340; EC 2.7.7.7]
  LN246_02285: DNA polymerase III subunit delta' [K02341; EC 2.7.7.7]
  LN246_14915: DNA polymerase III subunit delta' [K02341; EC 2.7.7.7]
  LN246_06795: 3'-5' exonuclease [K02342; EC 2.7.7.7]
  LN246_11735: 3'-5' exonuclease [K02342; EC 2.7.7.7]
  ligA (LN246_02295): NAD-dependent DNA ligase LigA [K01972; EC 6.5.1.2]
